Organism: Paenibacillus xerothermodurans. Proteins placed by automatic annotation (unreviewed entries).

Sub-pathway: menaquinol from 1,4-dihydroxy-2-naphthoate
Step 2 of 2: demethylmenaquinone methyltransferase (EC 2.1.1.163). Genes: menG (CBW46_005990, A0A2W1NB70)
  a 2-demethylmenaquinol + S-adenosyl-L-methionine = a menaquinol + S-adenosyl-L-homocysteine + H(+) [RHEA:42640]

Not placed at a step:
Member: aminodeoxyfutalosine synthase (EC 2.5.1.120). Genes: mqnE (CBW46_008035, A0A2W1NP90), mqnE (CBW46_008040, A0A2W1NU78)
  3-[(1-carboxyvinyl)-oxy]benzoate + S-adenosyl-L-methionine + H2O = 6-amino-6-deoxyfutalosine + hydrogencarbonate + L-methionine + H(+) [RHEA:33075]
Member: cyclic dehypoxanthinyl futalosine synthase (EC 1.21.98.1). Genes: mqnC (CBW46_013010, A0A2W1N7H0)
  dehypoxanthine futalosine + S-adenosyl-L-methionine = cyclic dehypoxanthinylfutalosinate + 5'-deoxyadenosine + L-methionine + H(+) [RHEA:33083]

Pathway: menaquinone biosynthesis (quinol/quinone metabolism) in Paenibacillus xerothermodurans.
